UMP biosynthesis via de novo pathway in Legionella feeleii

Class: Pyrimidine metabolism. Proteins placed by automatic annotation (unreviewed entries).

Sub-pathway: (S)-dihydroorotate from bicarbonate
Step 1 of 3: carbamoyl-phosphate synthase (glutamine-hydrolyzing) (EC 6.3.5.5); glutaminase (EC 3.5.1.2). Genes: carA (Lfee_2136, A0A0W0TL67), carA (Lfee_0890, A0A0W0U323)
  hydrogencarbonate + L-glutamine + 2 ATP + H2O = carbamoyl phosphate + L-glutamate + 2 ADP + phosphate + 2 H(+) [RHEA:18633]
  L-glutamine + H2O = L-glutamate + NH4(+) [RHEA:15889]
Step 1 of 3: carbamoyl-phosphate synthase (glutamine-hydrolyzing) (EC 6.3.5.5); carbamoyl-phosphate synthase (ammonia) (EC 6.3.4.16). Genes: carB_3 (Lfee_2081, A0A0W0TLA3)
  hydrogencarbonate + L-glutamine + 2 ATP + H2O = carbamoyl phosphate + L-glutamate + 2 ADP + phosphate + 2 H(+) [RHEA:18633]
  hydrogencarbonate + NH4(+) + 2 ATP = carbamoyl phosphate + 2 ADP + phosphate + 2 H(+) [RHEA:18029]
Step 2 of 3: aspartate carbamoyltransferase (EC 2.1.3.2). Genes: pyrB (Lfee_2322, A0A0W0TK80)
  carbamoyl phosphate + L-aspartate = N-carbamoyl-L-aspartate + phosphate + H(+) [RHEA:20013]
Step 3 of 3: dihydroorotase (EC 3.5.2.3). Genes: pyrC (Lfee_1745, A0A0W0TMM4)
  (S)-dihydroorotate + H2O = N-carbamoyl-L-aspartate + H(+) [RHEA:24296]

Sub-pathway: orotate from (S)-dihydroorotate (quinone route)
Step 1 of 1: dihydroorotate dehydrogenase (quinone) (EC 1.3.5.2). Genes: pyrD (Lfee_0755, A0A0W0U3W9)
  (S)-dihydroorotate + a quinone = orotate + a quinol [RHEA:30187]

Sub-pathway: UMP from orotate
Step 1 of 2: orotate phosphoribosyltransferase (EC 2.4.2.10). Genes: pyrE (Lfee_0206, A0A0W0U9A4)
  orotidine 5'-phosphate + diphosphate = orotate + 5-phospho-alpha-D-ribose 1-diphosphate [RHEA:10380]
Step 2 of 2: orotidine-5'-phosphate decarboxylase (EC 4.1.1.23). Genes: pyrF (Lfee_2982, A0A0W0TIB1)
  orotidine 5'-phosphate + H(+) = UMP + CO2 [RHEA:11596]
